UMP biosynthesis via de novo pathway in Candidatus Aramenus sulfurataquae

Class: Pyrimidine metabolism. Proteins placed by automatic annotation (unreviewed entries).

Sub-pathway: (S)-dihydroorotate from bicarbonate
Step 1 of 3: carbamoyl-phosphate synthase (glutamine-hydrolyzing) (EC 6.3.5.5); glutaminase (EC 3.5.1.2). Genes: carA (ASUL_00460, W7KL32)
  hydrogencarbonate + L-glutamine + 2 ATP + H2O = carbamoyl phosphate + L-glutamate + 2 ADP + phosphate + 2 H(+) [RHEA:18633]
  L-glutamine + H2O = L-glutamate + NH4(+) [RHEA:15889]
Step 1 of 3: carbamoyl-phosphate synthase (glutamine-hydrolyzing) (EC 6.3.5.5); carbamoyl-phosphate synthase (ammonia) (EC 6.3.4.16). Genes: carB (ASUL_00465, W7KXN5)
  hydrogencarbonate + L-glutamine + 2 ATP + H2O = carbamoyl phosphate + L-glutamate + 2 ADP + phosphate + 2 H(+) [RHEA:18633]
  hydrogencarbonate + NH4(+) + 2 ATP = carbamoyl phosphate + 2 ADP + phosphate + 2 H(+) [RHEA:18029]
Step 2 of 3: aspartate carbamoyltransferase (EC 2.1.3.2). Genes: pyrB (ASUL_00335, W7KL08)
  carbamoyl phosphate + L-aspartate = N-carbamoyl-L-aspartate + phosphate + H(+) [RHEA:20013]

Sub-pathway: UMP from orotate
Step 1 of 2: orotate phosphoribosyltransferase (EC 2.4.2.10). Genes: pyrE (ASUL_00340, W7KXL3)
  orotidine 5'-phosphate + diphosphate = orotate + 5-phospho-alpha-D-ribose 1-diphosphate [RHEA:10380]
Step 2 of 2: orotidine-5'-phosphate decarboxylase (EC 4.1.1.23). Genes: pyrF (ASUL_00345, W7KZ39)
  orotidine 5'-phosphate + H(+) = UMP + CO2 [RHEA:11596]

Not placed at a step:
Other members. Genes: ASUL_00315 (W7KXL1)
